# Human T-cell leukemia virus 1 infection - Chionomys nivalis (European snow vole)
KEGG pathway cnl05166
Organism: Chionomys nivalis (European snow vole) (Eukaryotes > Animals > Mammals > Rodents)
Genes are placed on KEGG's reference pathway by orthology. The organism may not use every step.
Only part of this genome's gene assignments is listed here.
Class: Human Diseases > Infectious disease: viral

Interactions and regulation (reference wiring, genes placed by orthology)
- Myc induces expression of Ccnd2.
- Hras/Kras/Nras activates Map2k1.
- Map2k1 activates Mapk1/Mapk3.
- Calr/130884098 [CALR] indirectly activates Calcium cation.
- Calcium cation activates Ppp3cb group (Ppp3cb, Ppp3cc, Ppp3ca, Ppp3r1, Ppp3r2).
- Ppp3cb group activates Nfatc1 group (Nfatc1, Nfatc2, Nfatc3, Nfatc4) by dephosphorylation.
- Nfatc1 group induces expression of Il2.
- Il2rb activates Jak1/Jak3.
- Jak1/Jak3 activates Stat5b/130877254 [STAT5A] by phosphorylation.
- Stat5b/130877254 [STAT5A] induces expression of Il2.
- Fdps/130874664 [FDPS] indirectly activates Hras/Kras/Nras.
- 130883717 [CDKN2B] inhibits the complex of Cdk4 + Ccnd1/Ccnd2/Ccnd3.
- The complex of Cdk4 + Ccnd1/Ccnd2/Ccnd3 phosphorylates Rb1.
- Rb1 dissociates from E2f1/E2f2/E2f3.
- Mad1l1 activates the complex of Bub1b + Mad2l1/130884177 [MAD2] + Bub3.
- Mad2l1/130884177 [MAD2] inhibits Cdc20.
- Bub1b inhibits Jun.
- Anapc1 group (Anapc1, Anapc2, Cdc27, Anapc5, Cdc16, Anapc7, Cdc23, Anapc10, Anapc11, Cdc26, Anapc13, Anapc15, Anapc16, 130865251 [APC6], 130884259 [APC16]) inhibits Pttg1 and Ccnb2 by ubiquitination.
- Pttg1 inhibits Espl1.
- Atm/Atr activates Chek1 by phosphorylation.
- Chek1 activates Tp53 by phosphorylation.
- Tp53 induces expression of Cdkn1a.
- Cdkn1a inhibits the complex of Ccna2 group (Ccna2, Ccna1, Ccne1, Ccne2, 130876466 [CCNE]) + Cdk2.
- The complex of Ccna2 group + Cdk2 phosphorylates Rb1.
- Il1r1 indirectly activates Map3k3.
- Map3k3 activates the complex of Ikbkb + Ikbkg + Chuk by phosphorylation.
- The complex of Ikbkb + Ikbkg + Chuk phosphorylates Nfkbia.
- Nfkbia dissociates from Nfkb1/Rela.
- Nfkb1/Rela induces expression of Il2, Il15, Il6, Csf2, Bcl2l1 and Xiap.
- Pik3r2 group (Pik3r2, Pik3r3, Pik3r1, Pik3ca, Pik3cb, Pik3cd) activates Phosphatidylinositol-3,4,5-trisphosphate.
- Phosphatidylinositol-3,4,5-trisphosphate activates Akt2/Akt3/Akt1.
- Akt2/Akt3/Akt1 indirectly activates Jun and the complex of Ikbkb + Ikbkg + Chuk.
- Map2k4 activates Mapk8/Mapk10/Mapk9 by phosphorylation.
- Mapk8/Mapk10/Mapk9 activates Jun by phosphorylation.
- 130873843 [CD3G] indirectly activates Map3k3.
- Ltbr indirectly activates Map3k14.
- Map3k14 activates Chuk by phosphorylation.
- Chuk activates Nfkb2.
- Nfkb2 induces expression of Il2, Il15, Il6, Csf2, Bcl2l1 and Xiap.
- Tnfrsf13c indirectly activates Map3k14.
- Ikbkg activates Chuk.
- Tgfb1/Tgfb2/Tgfb3 activates Tgfbr1/Tgfbr2.
- Tgfbr1/Tgfbr2 activates Smad2/Smad3/130874603 [SMAD2] by phosphorylation.
- Adcy1 group (Adcy1, Adcy2, Adcy3, Adcy4, Adcy5, Adcy6, Adcy7, Adcy8, Adcy9) activates 3',5'-Cyclic AMP.
- 3',5'-Cyclic AMP activates Prkaca/Prkacb.
- Prkaca/Prkacb activates Creb1 group (Creb1, Creb3l2, Creb3l1, Creb3, Creb3l4, Atf2, Atf4, Creb5, Atf6b, 130876082 [CREB3], 130876108 [CREB3]) by phosphorylation.
- Creb1 group induces expression of Ccnd1.
- Elk4 group (Elk4, Elk1, Spi1, Ets1, Ets2) induces expression of Fos, Fosl1 and Egr2.
- Tcf3 induces expression of Polb, Lck, Bax and Cdkn2c.
- Myc induces expression of 130863051 [TERT].

Genes
- 130874664: farnesyl diphosphate synthase [K00787; EC 2.5.1.1, 2.5.1.10]
- Fdps (130890183): farnesyl diphosphate synthase [K00787; EC 2.5.1.1, 2.5.1.10]
- Pik3ca (130865845): phosphatidylinositol-4,5-bisphosphate 3-kinase catalytic subunit alpha/beta/delta [K00922; EC 2.7.1.153]
- Pik3cb (130873443): phosphatidylinositol-4,5-bisphosphate 3-kinase catalytic subunit alpha/beta/delta [K00922; EC 2.7.1.153]
- Pik3cd (130883854): phosphatidylinositol-4,5-bisphosphate 3-kinase catalytic subunit alpha/beta/delta [K00922; EC 2.7.1.153]
- Cdk4 (130866236): cyclin-dependent kinase 4 [K02089; EC 2.7.11.22]
- Bax (130868963): apoptosis regulator BAX [K02159]
- Bub3 (130880824): cell cycle arrest protein BUB3 [K02180]
- Cdk2 (130866345): cyclin-dependent kinase 2 [K02206; EC 2.7.11.22]
- Chek1 (130872898): serine/threonine-protein kinase CHEK1 [K02216; EC 2.7.11.1]
- Polb (130862990): DNA polymerase beta [K02330; EC 2.7.7.7, 4.2.99.-]
- Espl1 (130888633): separase [K02365; EC 3.4.22.49]
- Mad2l1 (130876504): mitotic spindle assembly checkpoint protein MAD2 [K02537]
- 130884177: mitotic spindle assembly checkpoint protein MAD2 [K02537]
- Nfkb1 (130889425): nuclear factor NF-kappa-B p105 subunit [K02580]
- Pik3r2 (130862594): phosphoinositide-3-kinase regulatory subunit alpha/beta/delta [K02649]
- Pik3r3 (130883455): phosphoinositide-3-kinase regulatory subunit alpha/beta/delta [K02649]
- Pik3r1 (130887180): phosphoinositide-3-kinase regulatory subunit alpha/beta/delta [K02649]
- Ets1 (130873416): C-ets-1 [K02678]
- Hras (130879458): GTPase HRas [K02833]
- Tbpl2 (130864872): transcription initiation factor TFIID TATA-box-binding protein [K03120]
- Tbp (130866362): transcription initiation factor TFIID TATA-box-binding protein [K03120]
- 130867413: transcription initiation factor TFIID TATA-box-binding protein [K03120]
- Tnf (130862300): tumor necrosis factor superfamily, member 2 [K03156]
- Ltbr (130874985): lymphotoxin beta receptor TNFR superfamily member 3 [K03159]
- Anapc1 (130881119): anaphase-promoting complex subunit 1 [K03348]
- Anapc2 (130864424): anaphase-promoting complex subunit 2 [K03349]
- Cdc27 (130877557): anaphase-promoting complex subunit 3 [K03350]
- Anapc5 (130870865): anaphase-promoting complex subunit 5 [K03352]
- Cdc16 (130862800): anaphase-promoting complex subunit 6 [K03353]
- 130865251: anaphase-promoting complex subunit 6 [K03353]
- Anapc7 (130871234): anaphase-promoting complex subunit 7 [K03354]
- Cdc23 (130886786): anaphase-promoting complex subunit 8 [K03355]
- Anapc10 (130863441): anaphase-promoting complex subunit 10 [K03357]
- Anapc11 (130878081): anaphase-promoting complex subunit 11 [K03358]
- Cdc26 (130884423): anaphase-promoting complex subunit 12 [K03359]
- Cdc20 (130883824): cell division cycle 20, cofactor of APC complex [K03363]
- Prkaca (130863702): protein kinase A [K04345; EC 2.7.11.11]
- Prkacb (130889394): protein kinase A [K04345; EC 2.7.11.11]
- Ppp3cb (130884637): serine/threonine-protein phosphatase 2B catalytic subunit [K04348; EC 3.1.3.16]
- Ppp3cc (130884848): serine/threonine-protein phosphatase 2B catalytic subunit [K04348; EC 3.1.3.16]
- Ppp3ca (130889384): serine/threonine-protein phosphatase 2B catalytic subunit [K04348; EC 3.1.3.16]
- Map2k1 (130872680): mitogen-activated protein kinase kinase 1 [K04368; EC 2.7.12.2]
- Mapk1 (130870805): mitogen-activated protein kinase 1/3 [K04371; EC 2.7.11.24]
- Mapk3 (130879475): mitogen-activated protein kinase 1/3 [K04371; EC 2.7.11.24]
- Atf4 (130888772): cyclic AMP-dependent transcription factor ATF-4 [K04374]
- Elk1 (130867976): ETS domain-containing protein Elk-1 [K04375]
- Elk4 (130874410): ETS domain-containing protein Elk-4 [K04376]
- Myc (130888735): Myc proto-oncogene protein [K04377]
- Fos (130883146): proto-oncogene protein c-fos [K04379]
- Il1r1 (130862302): interleukin 1 receptor type I [K04386]
- Tgfbr2 (130873049): TGF-beta receptor type-2 [K04388; EC 2.7.11.30]
- Map3k3 (130876756): mitogen-activated protein kinase kinase kinase 3 [K04421; EC 2.7.11.25]
- Map2k4 (130877305): mitogen-activated protein kinase kinase 4 [K04430; EC 2.7.12.2]
- Mapk8 (130874297): mitogen-activated protein kinase 8/9/10 (c-Jun N-terminal kinase) [K04440; EC 2.7.11.24]
- Mapk10 (130875479): mitogen-activated protein kinase 8/9/10 (c-Jun N-terminal kinase) [K04440; EC 2.7.11.24]
- Mapk9 (130876768): mitogen-activated protein kinase 8/9/10 (c-Jun N-terminal kinase) [K04440; EC 2.7.11.24]
- Nfatc1 (130886686): nuclear factor of activated T-cells, cytoplasmic 1 [K04446]
- Jun (130884233): transcription factor AP-1 [K04448]
- Atf2 (130864646): cyclic AMP-dependent transcription factor ATF-2 [K04450]
- Tp53 (130878343): tumor protein p53 [K04451]
- Akt2 (130862153): RAC serine/threonine-protein kinase [K04456; EC 2.7.11.1]
- Akt3 (130874822): RAC serine/threonine-protein kinase [K04456; EC 2.7.11.1]
- Akt1 (130882484): RAC serine/threonine-protein kinase [K04456; EC 2.7.11.1]
- Map3k14 (130878658): mitogen-activated protein kinase kinase kinase 14 [K04466; EC 2.7.11.25]
- Chuk (130879371): inhibitor of nuclear factor kappa-B kinase subunit alpha [K04467; EC 2.7.11.10]
- Nfkb2 (130879493): nuclear factor of kappa light polypeptide gene enhancer in B-cells 2 [K04469]
- Crebbp (130876871): E1A/CREB-binding protein [K04498; EC 2.3.1.48]
- 130888524: E1A/CREB-binding protein [K04498; EC 2.3.1.48]
- 130874603: mothers against decapentaplegic homolog 2 [K04500]
- Smad2 (130886841): mothers against decapentaplegic homolog 2 [K04500]
- Smad4 (130886557): mothers against decapentaplegic homolog 4 [K04501]
- Fosl1 (130879517): fos-like antigen 1 [K04502]
- Ccnd1 (130880652): G1/S-specific cyclin-D1 [K04503]
- Bcl2l1 (130881882): Bcl-2-like 1 (apoptosis regulator Bcl-X) [K04570]
- Tgfbr1 (130887801): TGF-beta receptor type-1 [K04674; EC 2.7.11.30]
- 130883717: cyclin-dependent kinase inhibitor 2B [K04685]
- Xiap (130867731): E3 ubiquitin-protein ligase XIAP [K04725; EC 2.3.2.27]
- Atm (130873976): serine-protein kinase ATM [K04728; EC 2.7.11.1]
- Nfkbia (130882516): NF-kappa-B inhibitor alpha [K04734]
- Rela (130880360): transcription factor p65 [K04735]
- Il2rb (130888754): interleukin 2 receptor beta [K05069]
- Tnfrsf13c (130889120): tumor necrosis factor receptor superfamily member 13C [K05151]
- Il6 (130887863): interleukin 6 [K05405]
- Csf2 (130878606): granulocyte-macrophage colony-stimulating factor [K05427]
- Il2 (130865728): interleukin 2 [K05429]
- Il15 (130863673): interleukin 15 [K05433]
- Itgal (130879350): integrin alpha L [K05718]
- Lck (130883484): lymphocyte cell-specific protein tyrosine kinase [K05856; EC 2.7.10.2]
- Vdac1 (130878241): voltage-dependent anion channel protein 1 [K05862]
- 130876349: ADP/ATP translocase 2-like [K05863]
- Creb1 (130864321): cyclic AMP-responsive element-binding protein 1 [K05870]
- Kat2a (130877272): histone acetyltransferase [K06062; EC 2.3.1.48]
- Kat2b (130890639): histone acetyltransferase [K06062; EC 2.3.1.48]
- Ppp3r1 (130875918): serine/threonine-protein phosphatase 2B regulatory subunit [K06268]
- Ppp3r2 (130888193): serine/threonine-protein phosphatase 2B regulatory subunit [K06268]
- Tln2 (130872446): talin [K06271]
- Tln1 (130887724): talin [K06271]
- 130873843: T-cell surface glycoprotein CD3 gamma chain [K06452]
- Itgb2 (130862370): integrin beta 2 [K06464]
- Rb1 (130884647): retinoblastoma-associated protein [K06618]
- E2f3 (130886126): transcription factor E2F3 [K06620]
- Cdkn2c (130883299): cyclin-dependent kinase inhibitor 2C [K06622]
- Cdkn1a (130861908): cyclin-dependent kinase inhibitor 1A [K06625]
- Ccne1 (130869709): G1/S-specific cyclin-E1 [K06626]
- 130876466: G1/S-specific cyclin-E1 [K06626]
- Ccne2 (130887759): G1/S-specific cyclin-E1 [K06626]
- Ccna2 (130865787): cyclin-A [K06627]
- Ccna1 (130866052): cyclin-A [K06627]
- Pttg1 (130878334): securin [K06635]
- Bub1b (130881390): mitotic checkpoint serine/threonine-protein kinase BUB1 beta [K06637; EC 2.7.11.1]
- Atr (130873335): serine/threonine-protein kinase ATR [K06640; EC 2.7.11.1]
- Mad1l1 (130871247): mitotic spindle assembly checkpoint protein MAD1 [K06679]
- Nrp1 (130863439): neuropilin 1 [K06724]
- Ikbkb (130862735): inhibitor of nuclear factor kappa-B kinase subunit beta [K07209; EC 2.7.11.10]
- Ikbkg (130867268): inhibitor of nuclear factor kappa-B kinase subunit gamma [K07210]
- 130867334: MFS transporter, SP family, solute carrier family 2 (facilitated glucose transporter), member 1 [K07299]
- Slc2a1 (130884063): MFS transporter, SP family, solute carrier family 2 (facilitated glucose transporter), member 1 [K07299]
- Kras (130872316): GTPase KRas [K07827]
- Nras (130889791): GTPase NRas [K07828]
- Adcy1 (130875491): adenylate cyclase 1 [K08041; EC 4.6.1.1]
- Adcy2 (130887307): adenylate cyclase 2 [K08042; EC 4.6.1.1]
- Adcy3 (130873203): adenylate cyclase 3 [K08043; EC 4.6.1.1]
- Adcy4 (130885219): adenylate cyclase 4 [K08044; EC 4.6.1.1]
- Adcy5 (130871078): adenylate cyclase 5 [K08045; EC 4.6.1.1]
- Adcy6 (130888520): adenylate cyclase 6 [K08046; EC 4.6.1.1]
- Adcy7 (130863342): adenylate cyclase 7 [K08047; EC 4.6.1.1]
- Adcy8 (130888580): adenylate cyclase 8 [K08048; EC 4.6.1.1]
- Adcy9 (130876878): adenylate cyclase 9 [K08049; EC 4.6.1.1]
- B2m (130881964): beta-2-microglobulin [K08055]
- Calr (130863940): calreticulin [K08057]
- 130884098: calreticulin [K08057]
- Nfyb (130866546): nuclear transcription Y subunit beta [K08065]
- Trrap (130870835): transformation/transcription domain-associated protein [K08874]
- Creb5 (130879277): cyclic AMP-responsive element-binding protein 5 [K09047]
- 130876082: cyclic AMP-responsive element-binding protein 3 [K09048]
- 130876108: cyclic AMP-responsive element-binding protein 3 [K09048]
- Creb3l2 (130879071): cyclic AMP-responsive element-binding protein 3 [K09048]
- Creb3l1 (130881356): cyclic AMP-responsive element-binding protein 3 [K09048]
- Creb3 (130888190): cyclic AMP-responsive element-binding protein 3 [K09048]
- Creb3l4 (130889670): cyclic AMP-responsive element-binding protein 3 [K09048]
- Atf6b (130862206): cyclic AMP-dependent transcription factor ATF-6 beta [K09049]
- Tcf3 (130875728): transcription factor E2-alpha [K09063]
- Msx1 (130875991): homeobox protein MSX [K09341]
- Msx2 (130886055): homeobox protein MSX [K09341]
- E2f2 (130883296): transcription factor E2F2 [K09389]
- Spi1 (130881667): transcription factor PU.1 [K09438]
- Ccnd2 (130876372): G1/S-specific cyclin-D2 [K10151]
- Ccnd3 (130890551): G1/S-specific cyclin-D3 [K10152]
- 130863051: telomerase reverse transcriptase [K11126; EC 2.7.7.49]
- Jak1 (130884198): Janus kinase 1 [K11217; EC 2.7.10.2]
- Jak3 (130863038): Janus kinase 3 [K11218; EC 2.7.10.2]
- 130877254: signal transducer and activator of transcription 5A [K11223]
- Stat5b (130877112): signal transducer and activator of transcription 5B [K11224]
- Kat5 (130880237): histone acetyltransferase HTATIP [K11304; EC 2.3.1.48]
- Dlg1 (130871098): disks large protein 1 [K12076]
- Anapc13 (130872431): anaphase-promoting complex subunit 13 [K12456]
- Egr2 (130861868): early growth response protein 2 [K12496]
- Tgfb1 (130870486): transforming growth factor beta-1 [K13375]
- Tgfb2 (130874758): transforming growth factor beta-2 [K13376]
- Tgfb3 (130882534): transforming growth factor beta-3 [K13377]
- Xpo1 (130875763): exportin-1 [K14290]
- Vdac2 (130884660): voltage-dependent anion channel protein 2 [K15040]
- Vdac3 (130862787): voltage-dependent anion channel protein 3 [K15041]
- Vac14 (130864030): vacuole morphology and inheritance protein 14 [K15305]
- Zfp36 (130869605): tristetraprolin [K15308]
- Crtc2 (130890165): CREB-regulated transcription coactivator 2 [K16333]
- Crtc3 (130865294): CREB-regulated transcription coactivator 3 [K16334]
- Nfatc2 (130881714): nuclear factor of activated T-cells, cytoplasmic 2 [K17332]
- Nfatc3 (130863428): nuclear factor of activated T-cells, cytoplasmic 3 [K17333]
- Nfatc4 (130885326): nuclear factor of activated T-cells, cytoplasmic 4 [K17334]
- E2f1 (130881476): transcription factor E2F1 [K17454]
- Ccnb2 (130873283): G2/mitotic-specific cyclin-B2 [K21770]
- Ets2 (130871664): C-ets-2 [K21932]
- Smad3 (130872473): mothers against decapentaplegic homolog 3 [K23605]
- Anapc15 (130879203): anaphase-promoting complex subunit 15 [K25228]
- Anapc16 (130862270): anaphase-promoting complex subunit 16 [K25229]
- 130884259: anaphase-promoting complex subunit 16 [K25229]
